Organism: Beauveria bassiana ARSEF 2860. Proteins placed by automatic annotation (unreviewed entries).

Sub-pathway: chorismate from D-erythrose 4-phosphate and phosphoenolpyruvate
Step 1 of 7: 3-deoxy-7-phosphoheptulonate synthase (EC 2.5.1.54). Genes: BBA_00394 (J4KRD5)
  D-erythrose 4-phosphate + phosphoenolpyruvate + H2O = 7-phospho-2-dehydro-3-deoxy-D-arabino-heptonate + phosphate [RHEA:14717]
Step 6 of 7: 3-phosphoshikimate 1-carboxyvinyltransferase (EC 2.5.1.19); 3-dehydroquinate synthase (EC 4.2.3.4); 3-dehydroquinate dehydratase (EC 4.2.1.10); shikimate dehydrogenase (NADP(+)) (EC 1.1.1.25); shikimate kinase (EC 2.7.1.71). Genes: BBA_10037 (J5J2E9)
  3-phosphoshikimate + phosphoenolpyruvate = 5-O-(1-carboxyvinyl)-3-phosphoshikimate + phosphate [RHEA:21256]
  7-phospho-2-dehydro-3-deoxy-D-arabino-heptonate = 3-dehydroquinate + phosphate [RHEA:21968]
  3-dehydroquinate = 3-dehydroshikimate + H2O [RHEA:21096]
  shikimate + NADP(+) = 3-dehydroshikimate + NADPH + H(+) [RHEA:17737]
  shikimate + ATP = 3-phosphoshikimate + ADP + H(+) [RHEA:13121]

Not placed at a step:
Other members. Genes: BBA_10338 (J4KKM5)

Pathway: chorismate biosynthesis (metabolic intermediate biosynthesis) in Beauveria bassiana ARSEF 2860.
